Organism: Populus trichocarpa
Source: MapMan bin assignment (PLAZA 5.0)

Genes assigned to this bin (64):
- LOC112323245 (serine/threonine-protein kinase EDR1)
- LOC18094000 (uncharacterized LOC18094000)
- LOC18095877 (calcium/calmodulin-regulated receptor-like kinase 1)
- LOC18097321 (serine/threonine/tyrosine-protein kinase HT1)
- LOC18097918 (serine/threonine-protein kinase STY46)
- LOC18099117 (serine/threonine-protein kinase STY17)
- LOC18099587 (serine/threonine-protein kinase CTR1)
- LOC18099620 (serine/threonine-protein kinase STY46)
- LOC18100068 (serine/threonine-protein kinase CTR1)
- LOC18100522 (uncharacterized LOC18100522)
- LOC18100801 (serine/threonine-protein kinase STY13)
- LOC18100802 (serine/threonine-protein kinase STY13)
- LOC18100830 (integrin-linked protein kinase 1)
- LOC18102169 (serine/threonine-protein kinase STY46)
- LOC18106266 (serine/threonine-protein kinase CTR1)
- LOC18107572 (serine/threonine-protein kinase STY13)
- LOC18107573 (serine/threonine-protein kinase STY13)
- LOC18110970 (serine/threonine-protein kinase EDR1)
- LOC7455655 (uncharacterized LOC7455655)
- LOC7457120 (serine/threonine/tyrosine-protein kinase HT1)
- LOC7457725 (serine/threonine-protein kinase STY13)
- LOC7457731 (serine/threonine/tyrosine-protein kinase HT1)
- LOC7458243 (probable serine/threonine-protein kinase SIS8)
- LOC7460523 (uncharacterized LOC7460523)
- LOC7460711 (integrin-linked protein kinase 1)
- LOC7461595 (uncharacterized LOC7461595)
- LOC7461766 (integrin-linked protein kinase 1)
- LOC7462231 (serine/threonine-protein kinase STY17)
- LOC7462551 (uncharacterized LOC7462551)
- LOC7463750 (serine/threonine-protein kinase EDR1)
- LOC7464697 (serine/threonine-protein kinase STY13)
- LOC7466298 (serine/threonine-protein kinase EDR1)
- LOC7466405 (serine/threonine-protein kinase STY46)
- LOC7467228 (serine/threonine-protein kinase CTR1)
- LOC7467644 (serine/threonine-protein kinase STY13)
- LOC7470038 (uncharacterized LOC7470038)
- LOC7470185 (integrin-linked protein kinase 1)
- LOC7470424 (serine/threonine-protein kinase STY46)
- LOC7470702 (probable serine/threonine-protein kinase SIS8)
- LOC7471103 (uncharacterized LOC7471103)
- LOC7473420 (serine/threonine-protein kinase STY13)
- LOC7474818 (probable serine/threonine-protein kinase SIS8)
- LOC7479203 (uncharacterized LOC7479203)
- LOC7479264 (uncharacterized LOC7479264)
- LOC7480431 (uncharacterized LOC7480431)
- LOC7480687 (serine/threonine-protein kinase STY13)
- LOC7481247 (uncharacterized LOC7481247)
- LOC7482348 (serine/threonine-protein kinase STY13)
- LOC7482582 (serine/threonine-protein kinase STY13)
- LOC7483489 (serine/threonine-protein kinase STY13)
- LOC7483495 (serine/threonine/tyrosine-protein kinase HT1)
- LOC7484601 (integrin-linked protein kinase 1)
- LOC7485417 (serine/threonine/tyrosine-protein kinase HT1)
- LOC7485826 (serine/threonine-protein kinase STY46)
- LOC7486327 (serine/threonine/tyrosine-protein kinase HT1)
- LOC7490616 (serine/threonine-protein kinase STY46)
- LOC7491639 (serine/threonine-protein kinase CTR1)
- LOC7492917 (integrin-linked protein kinase 1)
- LOC7493495 (probable serine/threonine-protein kinase SIS8)
- LOC7494900 (serine/threonine-protein kinase CTR1)
- LOC7496638 (serine/threonine-protein kinase STY13)
- LOC7498064 (serine/threonine-protein kinase STY13)
- Potri.005G246500
- Potri.007G060600

MapMan bin: Protein modification > phosphorylation > TKL protein kinase superfamily > protein kinase (MAP3K-RAF)
Identifier: 18.4.1.30
Parent bin: Protein modification > phosphorylation > TKL protein kinase superfamily
